(S)-lactate fermentation to propanoate, acetate and hydrogen in Microchloropsis gaditana
Subsystem of 16bestgem Nannochloropsis gaditana, a genome-scale metabolic model of Microchloropsis gaditana. It holds 6 reactions and 28 genes.

reaction | equation | compartment | EC | gene rule | PMID
FUMHYDR-RXN: fumarate hydratase | (S)-malate <-> fumarate + H2O | cytosol | - | (Naga_100031g3) or (Naga_100240g2) or (Naga_100111g11) or (Naga_100003g62) or (Naga_100021g21) | -
R601-RXN: FRD | a menaquinol + fumarate <-> a menaquinone + succinate | cytosol | - | (Naga_100319g6) or (Naga_100305g3) or (Naga_100024g37) or (Naga_100001g42) or (Naga_100015g37) | -
MALATE-DEH-RXN: malate dehydrogenase | (S)-malate + NAD+ <-> oxaloacetate + NADH + H+ | cytosol | - | (Naga_101068g1) or (Naga_100008g23) or (Naga_101050g3) or (Naga_100855g2) or (Naga_100256g6) | -
METHYLMALONYL-COA-MUT-RXN: Methylmalonyl-CoA mutase mitochondrial | (R)-methylmalonyl-CoA <-> succinyl-CoA | cytosol | - | (Naga_100421g4) or (Naga_100427g1 and Naga_100175g9) or (Naga_100746g3 and Naga_102881g1) or (Naga_100007g119) or (Naga_101330g1) or (Naga_100393g6) or (Naga_100019g3) or (Naga_100001g107) | -
PYRUVATE-CARBOXYLASE-RXN: pyruvate carboxylase subunit b | pyruvate + hydrogencarbonate + ATP -> H+ + oxaloacetate + ADP + phosphate | cytosol | - | (Naga_100002g147) or (Naga_101620g1) | -
RXN-19738: (S)-2-Methyl-3-oxopropanoyl-CoA carboxy-lyase | (S)-methylmalonyl-CoA [cytosol] + H+ [extracellular] + Na+ [cytosol] -> CO2 [cytosol] + propanoyl-CoA [cytosol] + Na+ [extracellular] | several | - | Naga_100220g12 | -